One subsystem of Brevinema_sp__NWS_MAG_00002__testmultiplegenomes_RAST_fbamodel_SEED_model (TheMEMOLab/SalmonMicrobialGenomeAtlas_SMGA), a genome-scale metabolic model of Brevinema sp.: 10 reactions and 1 gene.
The model file names no subsystems; reactions are grouped by the subsystem or pathway that their identifiers have in BiGG, VMH, KEGG or MetaCyc, so a group may be only a fragment of its pathway.

1. L-Tyrosine:2-oxoglutarate aminotransferase, EC 2.6.1.1, 2.6.1.5, 2.6.1.57
   2-Oxoglutarate + L-Tyrosine <=> L-Glutamate + p-hydroxyphenylpyruvate  (cytosol_0)
   Genes: Brevinema_sp._NWS_MAG_00002__testmultiplegenomes.RAST.CDS.931

2. all trans octaprenyl diphosphate 4 hydroxybenzoate 3 octaprenyltransferase, EC 2.5.1.-, 2.5.1.39
   4-Hydroxybenzoate + Farnesylfarnesylgeraniol => PPi + H+ + 3-Octaprenyl-4-hydroxybenzoate  (cytosol_0)
   Genes: unknown gene

3. 3 octaprenyl 4 hydroxybenzoate carboxy lyase, EC 4.1.1.-
   H+ + 3-Octaprenyl-4-hydroxybenzoate => 2-Octaprenylphenol + CO2  (cytosol_0)
   Genes: unknown gene

4. rxn03397_c0, EC 2.1.1.201
   S-Adenosyl-L-methionine + 2-Octaprenyl-6-methoxy-1,4-benzoquinone => 2-Octaprenyl-3-methyl-6-methoxy-1,4-benzoquinone + H+ + S-Adenosyl-homocysteine  (cytosol_0)
   Genes: unknown gene

5. 2 Octaprenyl 3 methyl 6 methoxy 1 4 benzoquinone NADPH2 oxygen oxidoreductase, EC 1.14.13.-
   O2 + NADPH + H+ + 2-Octaprenyl-3-methyl-6-methoxy-1,4-benzoquinone => NADP + H2O + 2-Octaprenyl-3-methyl-5-hydroxy-6-methoxy-1,4-benzoquinone  (cytosol_0)
   Genes: unknown gene

6. 3-demethylubiquinone-9 3-o-methyltransferase, EC 2.1.1.64
   S-Adenosyl-L-methionine + 2-Octaprenyl-3-methyl-5-hydroxy-6-methoxy-1,4-benzoquinone => Ubiquinone-8 + H+ + S-Adenosyl-homocysteine  (cytosol_0)
   Genes: unknown gene

7. 1R 6R 6 hydroxy 2 succinylcyclohexa 2 4 diene 1 carboxylate hydrolyase 2 succinylbenzoate forming, EC 4.2.1.113
   SHCHC => H2O + Succinylbenzoate  (cytosol_0)
   Genes: unknown gene

8. O-Succinylbenzoate:CoA ligase (AMP-forming), EC 6.2.1.26
   CoA + Succinylbenzoate + ATP => AMP + H+ + PPi + Succinylbenzoyl-CoA  (cytosol_0)
   Genes: unknown gene

9. S adenosyl L methionine 3 all trans octaprenylbenzene 1 2 diol 2 O methyltransferase, EC 2.1.1.222
   2-Octaprenyl-6-hydroxyphenol + S-Adenosyl-L-methionine => 2-Octaprenyl-6-methoxyphenol + S-Adenosyl-homocysteine + H+  (cytosol_0)
   Genes: unknown gene

10. Chorismate hydroxymutase, EC 5.4.4.2, 5.4.99.6
   Chorismate => Isochorismate  (cytosol_0)
   Genes: unknown gene

Subsystem: Ubiquinone and other terpenoid-quinone biosynthesis